Organism: Trifolium pratense
Source: MapMan bin assignment (PLAZA 5.0)

Genes assigned to this bin (2):
- TPR.G5104
- TPR.G6897

MapMan bin: Chromatin organisation > DNA methylation > RNA-directed DNA methylation (RdDM) pathway > downstream SUVH-DNAJ methylation reader complex > methylated DNA binding component SUVH1/3
Identifier: 12.5.1.16.1
Parent bin: Chromatin organisation > DNA methylation > RNA-directed DNA methylation (RdDM) pathway > downstream SUVH-DNAJ methylation reader complex
